One subsystem of AGORA2 Bacillus velezensis AS433, a genome-scale metabolic model of Bacillus velezensis AS433, version 2.01: 21 reactions and 15 genes.

1. 4-amino-4-deoxychorismate synthase, EC 2.6.1.85
   chorismate + L-glutamine => 4-amino-4-deoxychorismate + L-glutamate  (cytosol)
   Genes: Bacillus_velezensis_AS433__.RAST.CDS.79 or Bacillus_velezensis_AS433__.RAST.CDS.79 or Bacillus_velezensis_AS433__.RAST.CDS.78

2. 4-aminobenzoate synthase, EC 4.1.3.38
   4-amino-4-deoxychorismate => 4-Aminobenzoate + H+ + Pyruvate  (cytosol)
   Genes: Bacillus_velezensis_AS433__.RAST.CDS.80

3. dihydropteroate synthase, EC 2.5.1.15
   2-Amino-4-hydroxy-6-hydroxymethyl-7,8-dihydropteridine + 4-Aminobenzoate => Dihydropteroate + H2O  (cytosol)
   Genes: Bacillus_velezensis_AS433__.RAST.CDS.81

4. dihydrofolate synthase, EC 6.3.2.12
   ATP + Dihydropteroate + L-glutamate => ADP + 7,8-Dihydrofolate + H+ + phosphate  (cytosol)
   Genes: Bacillus_velezensis_AS433__.RAST.CDS.2686 and Bacillus_velezensis_AS433__.RAST.CDS.2686

5. dihydrofolate reductase, EC 1.5.1.3
   7,8-Dihydrofolate + NADP+ <=> Folate + NADPH  (cytosol)
   Genes: Bacillus_velezensis_AS433__.RAST.CDS.3350 or Bacillus_velezensis_AS433__.RAST.CDS.2136

6. Dihydrofolate Reductase, EC 1.5.1.3
   7,8-Dihydrofolate + H+ + NADPH <=> NADP+ + 5,6,7,8-Tetrahydrofolate  (cytosol)
   Genes: Bacillus_velezensis_AS433__.RAST.CDS.2136 or Bacillus_velezensis_AS433__.RAST.CDS.3350

7. TetrahydrofolateL-glutamate gamma-ligase (ADP-forming), EC 6.3.2.17
   ATP + L-glutamate + 5,6,7,8-Tetrahydrofolate => ADP + H+ + phosphate + Tetrahydrofolyl-[Glu](2)  (cytosol)
   Genes: Bacillus_velezensis_AS433__.RAST.CDS.2686 and Bacillus_velezensis_AS433__.RAST.CDS.2686

8. dihydropteroate synthase, EC 2.5.1.15
   2-Amino-4-hydroxy-6-hydroxymethyl-7,8-dihydropteridine diphosphate + 4-Aminobenzoate => Dihydropteroate + Diphosphate  (cytosol)
   Genes: Bacillus_velezensis_AS433__.RAST.CDS.81

9. Folylpolyglutamate Synthetase (10Fthf), EC 6.3.2.17
   10-Formyltetrahydrofolate + ATP + 4 L-glutamate => 10-formyltetrahydrofolate-[Glu](5) + ADP + 3 H2O + H+ + phosphate  (cytosol)
   Genes: Bacillus_velezensis_AS433__.RAST.CDS.2686 and Bacillus_velezensis_AS433__.RAST.CDS.2686

10. alkaline phosphatase (Dihydroneopterin), EC 3.1.3.1
   7,8-dihydroneopterin 3-triphosphate(4-) + 3 H2O => Dihydroneopterin + 2 H+ + 3 phosphate  (cytosol)
   Genes: Bacillus_velezensis_AS433__.RAST.CDS.956

11. dihydroneopterin aldolase, EC 4.1.2.25
   Dihydroneopterin => 2-Amino-4-hydroxy-6-hydroxymethyl-7,8-dihydropteridine + glycolaldehyde  (cytosol)
   Genes: Bacillus_velezensis_AS433__.RAST.CDS.82

12. 2-amino-4-hydroxy-6-hydroxymethyldihydropteridine diphosphokinase, EC 2.7.6.3
   2-Amino-4-hydroxy-6-hydroxymethyl-7,8-dihydropteridine + ATP => 2-Amino-4-hydroxy-6-hydroxymethyl-7,8-dihydropteridine diphosphate + AMP + H+  (cytosol)
   Genes: Bacillus_velezensis_AS433__.RAST.CDS.83

13. 5-Formethyltetrahydrofolate Cyclo-Ligase, EC 6.3.3.2
   5-formyltetrahydrofolate(2-) + ATP => ADP + 5,10-Methenyltetrahydrofolate + phosphate  (cytosol)
   Genes: Bacillus_velezensis_AS433__.RAST.CDS.2479

14. Methenyltetrahydrofolate Cyclohydrolase, EC 3.5.4.9
   H2O + 5,10-Methenyltetrahydrofolate <=> 10-Formyltetrahydrofolate + H+  (cytosol)
   Genes: Bacillus_velezensis_AS433__.RAST.CDS.2421 and Bacillus_velezensis_AS433__.RAST.CDS.2421

15. formyltetrahydrofolate deformylase, EC 3.5.1.10
   10-Formyltetrahydrofolate + H2O => Formate + H+ + 5,6,7,8-Tetrahydrofolate  (cytosol)
   Genes: Bacillus_velezensis_AS433__.RAST.CDS.1381

16. Methylenetetrahydrofolate Dehydrogenase (NADP), EC 1.5.1.5
   5,10-Methylenetetrahydrofolate + NADP+ <=> 5,10-Methenyltetrahydrofolate + NADPH  (cytosol)
   Genes: Bacillus_velezensis_AS433__.RAST.CDS.2421 and Bacillus_velezensis_AS433__.RAST.CDS.2421

17. methylenetetrahydrofolate reductase NADPH2, EC 1.5.1.20
   5-Methyltetrahydrofolate + NADP+ <=> 2 H+ + 5,10-Methylenetetrahydrofolate + NADPH  (cytosol)
   Genes: Bacillus_velezensis_AS433__.RAST.CDS.1103

18. GTP 7, 8-8, 9-Dihydrolase, EC 3.5.4.16
   GTP + H2O => Formamidopyrimidine nucleoside triphosphate  (cytosol)
   Genes: Bacillus_velezensis_AS433__.RAST.CDS.2239

19. Formamidopyrimidine Nucleoside Triphosphate 7, 8-8, 9-Dihydrolase, EC 3.5.4.16
   Formamidopyrimidine nucleoside triphosphate + H2O => 2,5-Diaminopyrimidine nucleoside triphosphate + Formate + H+  (cytosol)
   Genes: Bacillus_velezensis_AS433__.RAST.CDS.2239

20. GTP 7, 8-8, 9-Dihydrolase, EC 3.5.4.16
   2,5-Diaminopyrimidine nucleoside triphosphate => 2,5-Diamino-6-(5-triphosphoryl-3,4-trihydroxy-2-oxopentyl)- amino-4-oxopyrimidine  (cytosol)
   Genes: Bacillus_velezensis_AS433__.RAST.CDS.2239

21. 2-Amino-4-Hydroxy-6- (Erythro-1, 2, 3-Trihydroxypropyl) Dihydropteridine Triphosphate 7, 8-8, 9-Dihydrolase, EC 3.5.4.16
   7,8-dihydroneopterin 3-triphosphate(4-) + H2O => 2,5-Diamino-6-(5-triphosphoryl-3,4-trihydroxy-2-oxopentyl)- amino-4-oxopyrimidine  (cytosol)
   Genes: Bacillus_velezensis_AS433__.RAST.CDS.2239

Subsystem: Folate metabolism